Organism: Punica granatum
Source: MapMan bin assignment (PLAZA 5.0)

Biosynthesis (18):
PGR119G0213, PGR004G2613, PGR031G3860, PGR102G1881, PGR119G2205, PGR042G2840, PGR044G2387, PGR004G2714, PGR119G1110, PGR083G1502, PGR042G1327, PGR044G1502, PGR142G0262, PGR102G0779, PGR044G1652, PGR119G2039, PGR119G0615, PGR102G3225

Perception and signal transduction (4):
PGR044G1306, PGR044G1911, PGR142G0888, PGR142G3681

Conjugation and degradation (8):
PGR083G2573, PGR142G2011, PGR083G0932, PGR004G0500, PGR031G3504, PGR042G0675, PGR102G0274, PGR142G4235

MapMan bin: Phytohormone action > jasmonic acid
Identifier: 11.7
Parent bin: Phytohormone action
Child terms with annotated genes: Phytohormone action > jasmonic acid > biosynthesis (18); Phytohormone action > jasmonic acid > perception and signal transduction (4); Phytohormone action > jasmonic acid > conjugation and degradation (8)
